A KEGG organism pathway
Organism: Billgrantia diversa (Prokaryotes > Bacteria > other Gammaproteobacteria > Billgrantia)
Genes are placed on KEGG's reference pathway by orthology. The organism may not use every step.

Reaction sequence 1 (genes listed for only part of it)
1) UDP-N-acetyl-alpha-D-glucosamine => UDP-3-O-(3-hydroxytetradecanoyl)-N-acetylglucosamine. (3R)-3-Hydroxytetradecanoyl-[acyl-carrier protein] + UDP-N-acetyl-alpha-D-glucosamine <=> Acyl-carrier protein + UDP-3-O-(3-hydroxytetradecanoyl)-N-acetylglucosamine (R04567, EC 2.3.1.129). Catalysed by UDP-N-acetylglucosamine acyltransferase: lpxA (HNO52_02635).
2) UDP-3-O-(3-hydroxytetradecanoyl)-N-acetylglucosamine => UDP-3-O-(3-hydroxytetradecanoyl)-D-glucosamine. UDP-3-O-(3-hydroxytetradecanoyl)-N-acetylglucosamine + H2O <=> UDP-3-O-(3-hydroxytetradecanoyl)-D-glucosamine + Acetate (R04587, EC 3.5.1.108). Catalysed by UDP-3-O-[3-hydroxymyristoyl] N-acetylglucosamine deacetylase: HNO52_13170.
3) UDP-3-O-(3-hydroxytetradecanoyl)-D-glucosamine => UDP-2,3-bis(3-hydroxytetradecanoyl)glucosamine. UDP-3-O-(3-hydroxytetradecanoyl)-D-glucosamine + (3R)-3-Hydroxytetradecanoyl-[acyl-carrier protein] <=> UDP-2,3-bis(3-hydroxytetradecanoyl)glucosamine + Acyl-carrier protein (R04550, EC 2.3.1.191). Catalysed by UDP-3-O-[3-hydroxymyristoyl] glucosamine N-acyltransferase: lpxD (HNO52_02625).
4) UDP-2,3-bis(3-hydroxytetradecanoyl)glucosamine => Lipid X. UDP-2,3-bis(3-hydroxytetradecanoyl)glucosamine + H2O <=> UMP + Lipid X (R04549, EC 3.6.1.54). Catalysed by UDP-2,3-diacylglucosamine hydrolase: HNO52_09865.
5) UDP-2,3-bis(3-hydroxytetradecanoyl)glucosamine + Lipid X => Lipid A disaccharide. UDP-2,3-bis(3-hydroxytetradecanoyl)glucosamine + Lipid X <=> UDP + Lipid A disaccharide (R04606, EC 2.4.1.182). Catalysed by lipid-A-disaccharide synthase: lpxB (HNO52_02640).
6) Lipid A disaccharide => 2,3,2'3'-Tetrakis(3-hydroxytetradecanoyl)-D-glucosaminyl-1,6-beta-D-glucosamine 1,4'-bisphosphate. ATP + Lipid A disaccharide <=> ADP + 2,3,2'3'-Tetrakis(3-hydroxytetradecanoyl)-D-glucosaminyl-1,6-beta-D-glucosamine 1,4'-bisphosphate (R04657, EC 2.7.1.130). Catalysed by tetraacyldisaccharide 4'-kinase: HNO52_07745.
7) 2,3,2'3'-Tetrakis(3-hydroxytetradecanoyl)-D-glucosaminyl-1,6-beta-D-glucosamine 1,4'-bisphosphate => 3-Deoxy-D-manno-octulosonyl-lipid IV(A). 2,3,2'3'-Tetrakis(3-hydroxytetradecanoyl)-D-glucosaminyl-1,6-beta-D-glucosamine 1,4'-bisphosphate + CMP-3-deoxy-D-manno-octulosonate <=> 3-Deoxy-D-manno-octulosonyl-lipid IV(A) + CMP (R04658, EC 2.4.99.12). Catalysed by 3-deoxy-D-manno-octulosonic-acid transferase: HNO52_00095.
8) 3-Deoxy-D-manno-octulosonyl-lipid IV(A) => KDO2-lipid IVA. 3-Deoxy-D-manno-octulosonyl-lipid IV(A) + CMP-3-deoxy-D-manno-octulosonate <=> KDO2-lipid IVA + CMP (R05074, EC 2.4.99.13). Catalysed by 3-deoxy-D-manno-octulosonic-acid transferase: HNO52_00095.
9) KDO2-lipid IVA => Lauroyl-KDO2-lipid IV(A). Dodecanoyl-[acyl-carrier protein] + KDO2-lipid IVA <=> Lauroyl-KDO2-lipid IV(A) + Acyl-carrier protein (R05146, EC 2.3.1.241). Catalysed by Kdo2-lipid IVA lauroyltransferase/acyltransferase: HNO52_06260, lpxL (HNO52_15385).
10) Lauroyl-KDO2-lipid IV(A) => KDO2-lipid A. Reaction R05075. No gene is listed for this step.

Further reactions
  1-Dephospho-KDO2-lipid A => 1-PEtN-KDO2-lipid A. Phosphatidylethanolamine + 1-Dephospho-KDO2-lipid A <=> Diacylglycerol + 1-PEtN-KDO2-lipid A (R12202, EC 2.7.8.43). Catalysed by lipid A ethanolaminephosphotransferase: HNO52_05655.
  4'-Dephosphorylated 1-PEtN-KDO-lipid A => H. pylori KDO-lipid A. 4'-Dephosphorylated 1-PEtN-KDO-lipid A + H2O <=> H. pylori KDO-lipid A + (R)-3-(Tetradecanoyloxy)hexadecanoic acid (R12204, EC 3.1.1.-). Catalysed by lipid A 3-O-deacylase: HNO52_06565.
  Lipid IVB => Deacyl-lipid IVB. Lipid IVB + H2O <=> Deacyl-lipid IVB + (R)-3-Hydroxymyristic acid (R12198, EC 3.1.1.-). Catalysed by lipid A 3-O-deacylase: HNO52_20560.
  2,3,2'3'-Tetrakis(3-hydroxytetradecanoyl)-D-glucosaminyl-1,6-beta-D-glucosamine 1,4'-bisphosphate => Deacyl-lipid IVA. 2,3,2'3'-Tetrakis(3-hydroxytetradecanoyl)-D-glucosaminyl-1,6-beta-D-glucosamine 1,4'-bisphosphate + H2O <=> Deacyl-lipid IVA + (R)-3-Hydroxymyristic acid (R12199, EC 3.1.1.-). Catalysed by lipid A 3-O-deacylase: HNO52_20560.
  3-Deoxy-D-manno-octulosonyl-lipid IV(A) => 4-O-Phospho-alpha-Kdo-(2->6)-lipid IVA. 3-Deoxy-D-manno-octulosonyl-lipid IV(A) + ATP <=> 4-O-Phospho-alpha-Kdo-(2->6)-lipid IVA + ADP (R09767, EC 2.7.1.166). Catalysed by 3-deoxy-D-manno-octulosonic acid kinase: HNO52_00080.
  KDO2-lipid A => KDO2-lipid A 1-(2-aminoethyl diphosphate). Phosphatidylethanolamine + KDO2-lipid A <=> Diacylglycerol + KDO2-lipid A 1-(2-aminoethyl diphosphate) (R11555, EC 2.7.8.43). Catalysed by lipid A ethanolaminephosphotransferase: HNO52_05655.
  KDO2-lipid A 1-(2-aminoethyl diphosphate) => KDO2-lipid A 1,4'-bis(2-aminoethyl diphosphate). Phosphatidylethanolamine + KDO2-lipid A 1-(2-aminoethyl diphosphate) <=> Diacylglycerol + KDO2-lipid A 1,4'-bis(2-aminoethyl diphosphate) (R11557, EC 2.7.8.43). Catalysed by lipid A ethanolaminephosphotransferase: HNO52_05655.
  KDO2-lipid A => 3'-O-Deacylated KDO2-lipid A. KDO2-lipid A + H2O <=> 3'-O-Deacylated KDO2-lipid A + (R)-3-(Tetradecanoyloxy)tetradecanoic acid (R12196, EC 3.1.1.-). Catalysed by lipid A 3-O-deacylase: HNO52_06565.
  Octadecanoyl-[acyl-carrier protein] + H. pylori KDO2-lipid IVA <=> Stearoyl-KDO2-lipid IVA + Acyl-carrier protein (R12193, EC 2.3.1.-). Catalysed by Kdo2-lipid IVA lauroyltransferase/acyltransferase: HNO52_06260, lpxL.
  3-Deoxy-D-manno-octulosonyl-lipid IV(A) + CMP-3-deoxy-D-manno-octulosonate <=> Di[3-deoxy-D-manno-octulosonyl]-lipid IV(A) + CMP (R06285, EC 2.4.99.13). Catalysed by 3-deoxy-D-manno-octulosonic-acid transferase: HNO52_00095.

Other genes on the map
  waaF (HNO52_00055): (GenBank) lipopolysaccharide heptosyltransferase II [K02843; EC 2.4.99.24]
  HNO52_10720: O-antigen ligase family protein [K02847; EC 2.4.99.26]
  HNO52_12725: O-antigen ligase family protein [K02847; EC 2.4.99.26]

This pathway is Lipopolysaccharide biosynthesis - Billgrantia diversa.
KEGG pathway hamc00540
Class: Metabolism > Glycan biosynthesis and metabolism
